A KEGG organism pathway
Organism: Cereibacter sphaeroides KD131 (Prokaryotes > Bacteria > Alphaproteobacteria > Cereibacter)
Projected from a reference pathway through KEGG orthologs, so not all of it need apply to this organism.

[Reactions]
- L-Tyrosine <=> 3-(4-Hydroxyphenyl)pyruvate. L-Tyrosine + 2-Oxoglutarate <=> 3-(4-Hydroxyphenyl)pyruvate + L-Glutamate (R00734, EC 2.6.1.1, 2.6.1.57, 2.6.1.9). Catalysed by aspartate aminotransferase: RSKD131_2126, RSKD131_3605; histidinol-phosphate aminotransferase: RSKD131_0286, RSKD131_0607; aromatic-amino-acid transaminase: RSKD131_2257.
- 3-Fumarylpyruvate => Pyruvate + Fumarate. 3-Fumarylpyruvate + H2O <=> Fumarate + Pyruvate (R01085, EC 3.7.1.20). Catalysed by fumarylpyruvate hydrolase: RSKD131_2959, RSKD131_3344.
- L-Tyrosine <=> 4-Coumarate. L-Tyrosine <=> 4-Coumarate + Ammonia (R00737, EC 4.3.1.23). Catalysed by tyrosine ammonia-lyase: RSKD131_3741.
- 2,4-Dihydroxyhept-2-enedioate => Succinate semialdehyde. Succinate semialdehyde + Pyruvate <=> 2,4-Dihydroxyhept-2-enedioate (R01647, EC 4.1.2.52). Catalysed by 4-hydroxy-2-oxoheptanedioate aldolase: RSKD131_3192.
- Succinate semialdehyde => Succinate. Succinate semialdehyde + NAD+ + H2O <=> Succinate + NADH + H+ (R00713, EC 1.2.1.16). Catalysed by succinate-semialdehyde dehydrogenase / glutarate-semialdehyde dehydrogenase: RSKD131_2404, RSKD131_4373.
- Succinate semialdehyde => Succinate. Succinate semialdehyde + NADP+ + H2O <=> Succinate + NADPH + H+ (R00714, EC 1.2.1.16, 1.2.1.79). Catalysed by succinate-semialdehyde dehydrogenase / glutarate-semialdehyde dehydrogenase: RSKD131_2404, RSKD131_4373.
- 3,4-Dihydroxyphenylethyleneglycol <=> 3,4-Dihydroxymandelaldehyde. 3,4-Dihydroxyphenylethyleneglycol + NAD+ <=> 3,4-Dihydroxymandelaldehyde + NADH + H+ (R04880, EC 1.1.1.1). Catalysed by S-(hydroxymethyl)glutathione dehydrogenase / alcohol dehydrogenase: RSKD131_0888.

The pathway described above: Tyrosine metabolism - Cereibacter sphaeroides KD131
KEGG pathway rsk00350
Class: Metabolism > Amino acid metabolism
